PRC2 methylates histones and DNA

Organism: Drosophila melanogaster
Source: Reactome R-DME-212300; GO: negative regulation of gene expression, epigenetic (GO:0045814)

Inferred computationally, by protein orthology, from the curated human pathway; names of forms and residue numbers follow that pathway's proteins.

Evidence (PubMed): 18974828, 23473600, 21941108, 19738629, 21248841, 24096405

Parent pathway: Epigenetic regulation of gene expression

Steps, following the curated links (steps without a link are placed after those that make their inputs):

Reaction 1: Polycomb Repressive Complex 2 (PRC2) Is recruited to chromatin
Chromatin + PRC2 -> PRC2:Chromatin
Location: nucleoplasm
Inhibitors (-): EPOP:PRC2
Where:
  Chromatin = complex of Nucleosome, DNA
  Nucleosome = complex of 2 Histone H3, 2 His4:CG33889, 2 Histone H2B, 2 Histone H2A
  Histone H3 = any of His3:CG33845(1-136), Homologues of H3F3A
  Homologues of H3F3A = any of His3.3A, His3.3B
  Histone H2B = any of His2B(2-126)
  Histone H2A = any of His2Av
  PRC2 = any of PRC2 (EZH2) Core, PRC2 (EZH2) Core:AEBP2, PRC2:JARID2:MTF2, PRC2:PHF1, PRC2:PHF19, PRC2 (EZH1) core:AEBP2, PRC2 (EZH1) core
  PRC2 (EZH2) Core = complex of Caf1-55, Su(z)12, escl, E(z)(1-746)
  PRC2 (EZH2) Core:AEBP2 = complex of jing, PRC2 (EZH2) Core
  PRC2:JARID2:MTF2 = complex of JARID2, PRC2 (EZH2) Core, Ghost homologue of MTF2
  PRC2:PHF1 = complex of Ghost homologue of PHF1, PRC2 (EZH2) Core
  PRC2:PHF19 = complex of Ghost homologue of PHF19, PRC2 (EZH2) Core
  PRC2 (EZH1) core:AEBP2 = complex of PRC2 (EZH1) core, jing
  PRC2 (EZH1) core = complex of Caf1-55, Su(z)12, E(z)(1-747), escl
  PRC2:Chromatin = complex of Chromatin, PRC2
  EPOP:PRC2 = complex of PRC2 (EZH1,EZH2) core, Ghost homologue of EPOP
  PRC2 (EZH1,EZH2) core = any of PRC2 (EZH1) core, PRC2 (EZH2) Core
Evidence (PubMed): 20937877, 27462409, 18974356, 21170310, 27863225, 20075857, 20974918, 19571010, 20123894, 23431328, 12435631
Next: step 2

Reaction 2: PRC2 trimethylates histone H3 at lysine-27
3 SAM + PRC2:Chromatin -> PRC2:Chromatin (H3K27me3) + 3 SAH
Location: nucleoplasm
Enzyme or catalyst: PRC2:Chromatin, protein-lysine N-methyltransferase activity (active unit: E(z)(1-746)) (EC 2.1.1)
Where:
  SAM = S-adenosyl-L-methionine zwitterion
  PRC2:Chromatin (H3K27me3) = complex of Chromatin with trimethylated H3K27, PRC2
  Chromatin with trimethylated H3K27 = complex of DNA, Nucleosome with H3K27me3
  Nucleosome with H3K27me3 = complex of 2 Histone H3 (H3K27me3), 2 His4:CG33889, 2 Histone H2B, 2 Histone H2A
  Histone H3 (H3K27me3) = any of His3:CG33845(2-136) {N6,N6,N6-trimethyl-L-lysine at 28}, Homologues of Me3K-28-H3F3A
  Homologues of Me3K-28-H3F3A = any of His3.3A {N6,N6,N6-trimethyl-L-lysine at 28}, His3.3B {N6,N6,N6-trimethyl-L-lysine at 28}
  SAH = S-adenosyl-L-homocysteine zwitterion
Evidence (PubMed): 16431907, 16267050, 31086175, 12351676, 22323599, 30923826, 12435631, 15099518, 23679895, 19026781

Reaction 3: DNMT1,3A,3B:PRC2 methylates cytosine and histone H3
4 SAM + DNMT1,3A,3B:PRC2:Chromatin -> DNMT1,3A,3B:PRC2:Chromatin (5-mC, H3K27me3) + 4 SAH
Location: nucleoplasm
Enzyme or catalyst: DNMT1,3A,3B:PRC2:Chromatin, methyltransferase activity (EC 2.1.1)
Where:
  DNMT1,3A,3B:PRC2:Chromatin = complex of PRC2 Core:Chromatin, Ghost homologue of DNMT1,3A,3B
  PRC2 Core:Chromatin = complex of Chromatin, PRC2 (EZH2) Core
  DNMT1,3A,3B:PRC2:Chromatin (5-mC, H3K27me3) = complex of Ghost homologue of DNMT1,3A,3B, PRC2:Chromatin (5-methylcytosine, H3K27me3)
  PRC2:Chromatin (5-methylcytosine, H3K27me3) = complex of Chromatin with hemimethylC, H3K27me3, PRC2 (EZH2) Core
  Chromatin with hemimethylC, H3K27me3 = complex of hemimethylated DNA, Nucleosome with H3K27me3
Evidence (PubMed): 8293469, 11005794, 23326524, 22466170, 24074865, 16357870, 12435631

Participating genes (12): Caf1-55, E(z), His2Av, His2B, His3, His3.3A, His3.3B, His4, Jarid2, Su(z)12, escl, jing